Organism: Helianthus annuus

Inferred computationally, by protein orthology, from the curated rice pathway; names of forms and residue numbers follow that pathway's proteins.

Steps in order:

Reaction 1: L-canaline+carbamoyl-phosphate->O-ureidohomoserine+phosphate
Equation: L-canaline + CAP -> O-ureidohomoserine + Pi
Location: cytosol
Catalysed by: Ornithine carbamoyltransferase, ornithine carbamoyltransferase activity (EC 2.1.3.3)
Where:
  CAP = carbamoyl phosphate(2-)
  Ornithine carbamoyltransferase = any of Homologues of aspartate carbamoyltransferase (LOC_OS08G15030.1), LOC110941478
  Homologues of aspartate carbamoyltransferase (LOC_OS08G15030.1) = any of LOC110910785, LOC110873604
Leads to: step 2

Reaction 2: O-ureidohomoserine+L-aspartate+ATP->canavaninosuccinate+AMP+diphosphate
Equation: O-ureidohomoserine + L-Asp + ATP -> canavaninosuccinate + AMP + PPi
Location: cytosol
Catalysed by: Homologues of argininosuccinate synthase (LOC_OS12G13320.1), argininosuccinate synthase activity (EC 6.3.4.5)
Where:
  L-Asp = L-aspartate(1-)
  Homologues of argininosuccinate synthase (LOC_OS12G13320.1) = any of LOC110941716, LOC110873272

Members (5): LOC110873272, LOC110873604, LOC110910785, LOC110941478, LOC110941716

Pathway: Canavanine biosynthesis
Plant Reactome R-HAN-1119444; GO: amino acid biosynthetic process (GO:0008652)

Parent pathway: Amino acid biosynthesis